Organism: Vaccinium macrocarpon
Source: MapMan bin assignment (PLAZA 5.0)

Genes assigned to this bin (4):
vmacro20604, vmacro18478, vmacro02346, vmacro21762

MapMan bin: Secondary metabolism > terpenoids > mevalonate pathway > 3-hydroxy-3-methylglutaryl-CoA reductase
Identifier: 9.1.1.3
Parent bin: Secondary metabolism > terpenoids > mevalonate pathway
